CTP biosynthesis via de novo pathway in Pirellulimonas nuda

Class: Pyrimidine metabolism. Proteins placed by automatic annotation (unreviewed entries).

Sub-pathway: UDP from UMP (UMPK route)
Step 1 of 1: UMP kinase (EC 2.7.4.22). Genes: pyrH (Pla175_01030, A0A518D5K2)
  UMP + ATP = UDP + ADP [RHEA:24400]

Sub-pathway: CTP from UDP
Step 2 of 2: CTP synthase (glutamine hydrolyzing) (EC 6.3.4.2). Genes: pyrG (Pla175_44180, A0A518DHX2)
  UTP + L-glutamine + ATP + H2O = CTP + L-glutamate + ADP + phosphate + 2 H(+) [RHEA:26426]
  UTP + NH4(+) + ATP = CTP + ADP + phosphate + 2 H(+) [RHEA:16597]
  L-glutamine + H2O = L-glutamate + NH4(+) [RHEA:15889]
